UDP-alpha-D-xylose biosynthesis in Ooceraea biroi

Class: Nucleotide-sugar biosynthesis. Proteins placed by automatic annotation (unreviewed entries).

Sub-pathway: UDP-alpha-D-xylose from UDP-alpha-D-glucuronate
Step 1 of 1: UDP-glucuronate decarboxylase (EC 4.1.1.35). Genes: X777_13280 (A0A026WW16)
  UDP-alpha-D-glucuronate + H(+) = UDP-alpha-D-xylose + CO2 [RHEA:23916]
